Organism: Citrobacter rodentium ICC168. Proteins placed by automatic annotation (unreviewed entries).

Member. Genes: entD (ROD_05921, D2TMM3)
  apo-[aryl-carrier protein] + CoA = holo-[aryl-carrier protein] + adenosine 3',5'-bisphosphate + H(+) [RHEA:48404]
  apo-[peptidyl-carrier protein] + CoA = holo-[peptidyl-carrier protein] + adenosine 3',5'-bisphosphate + H(+) [RHEA:46228]

Pathway: enterobactin biosynthesis (siderophore biosynthesis) in Citrobacter rodentium ICC168.
